A KEGG organism pathway
Organism: Phasianus colchicus (Ring-necked pheasant) (Eukaryotes > Animals > Birds > Galliformes)
Derived from the reference map by orthology, which does not show that the pathway is active here.

Reactions:
* L-Selenocysteine => L-Alanine + Hydrogen selenide. L-Selenocysteine + Reduced acceptor <=> Hydrogen selenide + L-Alanine + Acceptor (R03599, EC 4.4.1.16). Catalysed by selenocysteine lyase: SCLY (116231042).
* Hydrogen selenide => Selenophosphoric acid. ATP + Hydrogen selenide + H2O <=> AMP + Selenophosphoric acid + Orthophosphate (R03595, EC 2.7.9.3). Catalysed by selenide, water dikinase: SEPHS1 (116225508).
* O-Phosphoseryl-tRNA(Sec) + Selenophosphoric acid => L-Selenocysteinyl-tRNA(Sec). O-Phosphoseryl-tRNA(Sec) + Selenophosphoric acid + H2O <=> L-Selenocysteinyl-tRNA(Sec) + 2 Orthophosphate (R08224, EC 2.9.1.2). Catalysed by O-phospho-L-seryl-tRNASec:L-selenocysteinyl-tRNA synthase: SEPSECS (116225834).
* Selenate => Adenylyl selenate. ATP + Selenate <=> Diphosphate + Adenylyl selenate (R04929, EC 2.7.7.4). Catalysed by 3'-phosphoadenosine 5'-phosphosulfate synthase: PAPSS2 (116234766), PAPSS1 (116238045).
* Se-Methyl-L-selenocysteine => Methaneselenol. Se-Methyl-L-selenocysteine + H2O <=> Pyruvate + Ammonia + Methaneselenol (R09366, EC 4.4.1.1, 4.4.1.13). Catalysed by kynurenine---oxoglutarate transaminase / cysteine-S-conjugate beta-lyase / glutamine---phenylpyruvate transaminase: KYAT1 (116234217), KYAT3 (116243568); cystathionine gamma-lyase: CTH (116235878).
* Se-Methyl-L-selenocysteine => Methylselenopyruvate. Se-Methyl-L-selenocysteine + 4-Methylthio-2-oxobutanoic acid <=> Methylselenopyruvate + L-Methionine (R09373, EC 2.6.1.-). Catalysed by kynurenine---oxoglutarate transaminase / cysteine-S-conjugate beta-lyase / glutamine---phenylpyruvate transaminase: KYAT1, KYAT3.
* L-Selenocystathionine => Selenohomocysteine. L-Selenocystathionine + H2O <=> Selenohomocysteine + Ammonia + Pyruvate (R04941, EC 4.4.1.13). Catalysed by kynurenine---oxoglutarate transaminase / cysteine-S-conjugate beta-lyase / glutamine---phenylpyruvate transaminase: KYAT1, KYAT3.
* Selenohomocysteine => L-Selenomethionine. Selenohomocysteine + 5-Methyltetrahydropteroyltri-L-glutamate <=> L-Selenomethionine + Tetrahydropteroyltri-L-glutamate (R09365, EC 2.1.1.13). Catalysed by 5-methyltetrahydrofolate--homocysteine methyltransferase: MTR (116228449).
* L-Selenomethionine => Methaneselenol. L-Selenomethionine + H2O <=> Methaneselenol + Ammonia + 2-Oxobutanoate (R04770, EC 4.4.1.1). Catalysed by cystathionine gamma-lyase: CTH.
* L-Selenomethionine => Selenomethionyl-tRNA(Met). ATP + L-Selenomethionine + tRNA(Met) <=> AMP + Diphosphate + Selenomethionyl-tRNA(Met) (R04773, EC 6.1.1.10). Catalysed by methionyl-tRNA synthetase: MARS2 (116229528), MARS1 (116238871).
* Selenite => Hydrogen selenide. Hydrogen selenide + 3 NADP+ + 3 H2O <=> Selenite + 3 NADPH + 5 H+ (R03596, EC 1.8.1.9). Catalysed by thioredoxin reductase (NADPH): TXNRD2 (116228709), TXNRD1 (116233255), TXNRD3 (116238043).
* L-Seryl-tRNA(Sec) => O-Phosphoseryl-tRNA(Sec). L-Seryl-tRNA(Sec) + ATP <=> O-Phosphoseryl-tRNA(Sec) + ADP (R08223, EC 2.7.1.164). Catalysed by O-phosphoseryl-tRNA(Sec) kinase: PSTK (116231553).
* Methylselenic acid => Methaneselenol. 2 NADPH + 2 H+ + Methylselenic acid <=> 2 NADP+ + 2 H2O + Methaneselenol (R09372, EC 1.8.1.9). Catalysed by thioredoxin reductase (NADPH): TXNRD2, TXNRD1, TXNRD3.

Name of this pathway: Selenocompound metabolism - Phasianus colchicus (Ring-necked pheasant)
KEGG pathway pcoc00450
Class: Metabolism > Metabolism of other amino acids
